L-leucine biosynthesis in Streptomyces liliifuscus

Class: Amino-acid biosynthesis. Proteins placed by automatic annotation (unreviewed entries).

Sub-pathway: L-leucine from 3-methyl-2-oxobutanoate
Step 1 of 4: 2-isopropylmalate synthase (EC 2.3.3.13). Genes: leuA (JEQ17_47240, A0A7T7L4F1), leuA (JEQ17_31215, A0A7T7RE95)
  3-methyl-2-oxobutanoate + acetyl-CoA + H2O = (2S)-2-isopropylmalate + CoA + H(+) [RHEA:21524]
Step 2 of 4: 3-isopropylmalate dehydratase (EC 4.2.1.33). Genes: leuC (JEQ17_14640, A0A7T7KVV1), leuD (JEQ17_14635, A0A7T7KWR3)
  (2R,3S)-3-isopropylmalate = (2S)-2-isopropylmalate [RHEA:32287]
Step 3 of 4: 3-isopropylmalate dehydrogenase (EC 1.1.1.85). Genes: leuB (JEQ17_14875, A0A7T7I4B6)
  (2R,3S)-3-isopropylmalate + NAD(+) = 4-methyl-2-oxopentanoate + CO2 + NADH [RHEA:32271]
Step 4 of 4: branched-chain-amino-acid transaminase (EC 2.6.1.42). Genes: JEQ17_47270 (A0A7T7RH06)
  L-leucine + 2-oxoglutarate = 4-methyl-2-oxopentanoate + L-glutamate [RHEA:18321]
  L-valine + 2-oxoglutarate = 3-methyl-2-oxobutanoate + L-glutamate [RHEA:24813]
  L-isoleucine + 2-oxoglutarate = (S)-3-methyl-2-oxopentanoate + L-glutamate [RHEA:24801]
Step 4 of 4: branched-chain-amino-acid transaminase (EC 2.6.1.42). Genes: JEQ17_14870 (A0A7T7I4L6)
  L-isoleucine + 2-oxoglutarate = (S)-3-methyl-2-oxopentanoate + L-glutamate [RHEA:24801]
  L-leucine + 2-oxoglutarate = 4-methyl-2-oxopentanoate + L-glutamate [RHEA:18321]
  L-valine + 2-oxoglutarate = 3-methyl-2-oxobutanoate + L-glutamate [RHEA:24813]
